Pathway: Arginine and proline metabolism - Flavobacterium arcticum
KEGG pathway fat00330
Organism: Flavobacterium arcticum (Prokaryotes > Bacteria > Bacteroidota > Flavobacterium)
Derived from the reference map by orthology, which does not show that the pathway is active here.
Class: Metabolism > Amino acid metabolism

[Proline degradation, proline => glutamate (module M00970, complete in this genome)]
1) L-Proline => (S)-1-Pyrroline-5-carboxylate. L-Proline + Quinone <=> (S)-1-Pyrroline-5-carboxylate + Hydroquinone (R01253, EC 1.5.5.2). Catalysed by proline dehydrogenase: DVK85_10015.
2) (S)-1-Pyrroline-5-carboxylate <=> L-Glutamate 5-semialdehyde. L-Glutamate 5-semialdehyde <=> (S)-1-Pyrroline-5-carboxylate + H2O (R03314). Non-enzymatic.
3) L-Glutamate 5-semialdehyde => L-Glutamate. L-Glutamate 5-semialdehyde + NADP+ + H2O <=> L-Glutamate + NADPH + H+ (R13148, EC 1.2.1.88). Catalysed by 1-pyrroline-5-carboxylate dehydrogenase: pruA (DVK85_08135).

[Polyamine biosynthesis, arginine => agmatine => putrescine => spermidine (module M00133, partly present)]
1) L-Arginine => Agmatine. L-Arginine <=> Agmatine + CO2 (R00566, EC 4.1.1.19). Catalysed by arginine decarboxylase: DVK85_10005.
2) Agmatine => Putrescine. Reaction R01157. No gene is listed for this step.
3) New starting compound: S-Adenosyl-L-methionine => S-Adenosylmethioninamine. Reaction R00178. No gene is listed for this step.
4) S-Adenosylmethioninamine + Putrescine => Spermidine. S-Adenosylmethioninamine + Putrescine <=> 5'-Methylthioadenosine + Spermidine (R01920, EC 2.5.1.16). Catalysed by spermidine synthase: DVK85_09960.

[Further reactions]
L-Ornithine <=> L-Glutamate 5-semialdehyde. L-Ornithine + 2-Oxoglutarate <=> L-Glutamate 5-semialdehyde + L-Glutamate (R00667, EC 2.6.1.13). Catalysed by ornithine--oxo-acid transaminase: rocD (DVK85_09350).
Agmatine => N-Carbamoylputrescine. Agmatine + H2O <=> N-Carbamoylputrescine + Ammonia (R01416, EC 3.5.3.12). Catalysed by agmatine deiminase: DVK85_09615.
N-Carbamoylputrescine => Putrescine. N-Carbamoylputrescine + H2O <=> Putrescine + CO2 + Ammonia (R01152, EC 3.5.1.53). Catalysed by N-carbamoylputrescine amidase: DVK85_09620.
Putrescine => N-Acetylputrescine. Acetyl-CoA + Putrescine <=> CoA + N-Acetylputrescine (R01154, EC 2.3.1.57). Catalysed by diamine N-acetyltransferase: DVK85_00500.
L-Glutamate 5-semialdehyde => L-Glutamate. L-Glutamate 5-semialdehyde + NAD+ + H2O <=> L-Glutamate + NADH + H+ (R00245, EC 1.2.1.88). Catalysed by 1-pyrroline-5-carboxylate dehydrogenase: pruA.
(S)-1-Pyrroline-5-carboxylate => L-Glutamate. (S)-1-Pyrroline-5-carboxylate + NAD+ + 2 H2O <=> L-Glutamate + NADH + H+ (R00707, EC 1.2.1.88). Catalysed by 1-pyrroline-5-carboxylate dehydrogenase: pruA.
L-4-Hydroxyglutamate semialdehyde => L-erythro-4-Hydroxyglutamate. L-erythro-4-Hydroxyglutamate + NADH + H+ <=> L-4-Hydroxyglutamate semialdehyde + NAD+ + H2O (R05051, EC 1.2.1.88). Catalysed by 1-pyrroline-5-carboxylate dehydrogenase: pruA.
L-erythro-4-Hydroxyglutamate => (4R)-4-Hydroxy-2-oxoglutarate. L-erythro-4-Hydroxyglutamate + 2-Oxoglutarate <=> (4R)-4-Hydroxy-2-oxoglutarate + L-Glutamate (R05052, EC 2.6.1.1). Catalysed by aspartate aminotransferase: DVK85_12040, DVK85_08105.
L-1-Pyrroline-3-hydroxy-5-carboxylate => L-erythro-4-Hydroxyglutamate. L-1-Pyrroline-3-hydroxy-5-carboxylate + NAD+ + 2 H2O <=> L-erythro-4-Hydroxyglutamate + NADH + H+ (R04444, EC 1.2.1.88). Catalysed by 1-pyrroline-5-carboxylate dehydrogenase: pruA.
L-1-Pyrroline-3-hydroxy-5-carboxylate => L-erythro-4-Hydroxyglutamate. L-1-Pyrroline-3-hydroxy-5-carboxylate + NADP+ + 2 H2O <=> L-erythro-4-Hydroxyglutamate + NADPH + H+ (R04445, EC 1.2.1.88). Catalysed by 1-pyrroline-5-carboxylate dehydrogenase: pruA.

[Modules complete in this genome]
Proline degradation, proline => glutamate (M00970)
